Protein ubiquitination in Plasmodium ovale wallikeri

Class: Protein modification. Proteins placed by automatic annotation (unreviewed entries).

Other members. Genes: POVWA1_005690 (A0A1A8YHV9), POVWA1_010120 (A0A1A8YKD9), POVWA1_023090 (A0A1A8YTR2), POVWA1_034570 (A0A1A8YZE5), POVWA1_036480 (A0A1A8Z3G7), POVWA1_039810 (A0A1A8Z675), POVWA1_058950 (A0A1A9A051), POVWA1_060250 (A0A1A9A063)
